Ribosome 30S subunit in Cellulophaga algicola DSM 14237

Genome GCF_000186265.1 (Bacteroidota); 21 of 21 orthologous groups present.

- RpsA, Ribosomal protein S1 (COG0539): CELAL_RS14420 (WP_013551630.1, 606 aa)
- RpsB, Ribosomal protein S2 (COG0052): CELAL_RS10135 (WP_013550817.1, 362 aa)
- RpsC, Ribosomal protein S3 (COG0092): CELAL_RS03060 (WP_013549451.1, 239 aa)
- RpsD, Ribosomal protein S4 or related protein (COG0522): CELAL_RS02970 (WP_013549433.1, 201 aa)
- RpsE, Ribosomal protein S5 (COG0098): CELAL_RS03005 (WP_013549440.1, 174 aa)
- RpsF, Ribosomal protein S6 (COG0360): CELAL_RS00180 (WP_013548889.1, 112 aa)
- RpsG, Ribosomal protein S7 (COG0049): CELAL_RS03105 (WP_013549459.1, 158 aa)
- RpsH, Ribosomal protein S8 (COG0096): CELAL_RS03020 (WP_013549443.1, 132 aa)
- RpsI, Ribosomal protein S9 (COG0103): CELAL_RS10140 (WP_013550818.1, 128 aa)
- RpsJ, Ribosomal protein S10 (COG0051): CELAL_RS03095 (WP_008992279.1, 101 aa)
- RpsK, Ribosomal protein S11 (COG0100): CELAL_RS02975 (WP_013549434.1, 130 aa)
- RpsL, Ribosomal protein S12 (COG0048): CELAL_RS03110 (WP_013305196.1, 124 aa)
- RpsM, Ribosomal protein S13 (COG0099): CELAL_RS02980 (WP_013549435.1, 124 aa)
- RpsN, Ribosomal protein S14 (COG0199): CELAL_RS03025 (WP_013549444.1, 89 aa)
- RpsO, Ribosomal protein S15P/S13E (COG0184): CELAL_RS11145 (WP_013551010.1, 89 aa)
- RpsP, Ribosomal protein S16 (COG0228): CELAL_RS09520 (WP_013550699.1, 174 aa)
- RpsQ, Ribosomal protein S17 (COG0186): CELAL_RS03045 (WP_013549448.1, 85 aa)
- RpsR, Ribosomal protein S18 (COG0238): CELAL_RS00175 (WP_013548888.1, 98 aa)
- RpsS, Ribosomal protein S19 (COG0185): CELAL_RS03070 (WP_013549453.1, 92 aa)
- RpsT, Ribosomal protein S20 (COG0268): CELAL_RS02445 (WP_013549329.1, 83 aa)
- RpsU, Ribosomal protein S21 (COG0828): CELAL_RS11750 (WP_013551133.1, 64 aa)
